Peptidoglycan biosynthesis in Bifidobacterium subtile

Class: Cell wall biogenesis. Proteins placed by automatic annotation (unreviewed entries).

Member: D-alanine--D-alanine ligase (EC 6.3.2.4). Genes: ddl (BISU_1702, A0A087E401), ddl (BISU_0069, A0A087E747)
  2 D-alanine + ATP = D-alanyl-D-alanine + ADP + phosphate + H(+) [RHEA:11224]
Member: UDP-N-acetylmuramate dehydrogenase (EC 1.3.1.98). Genes: murB (BISU_1361, A0A087EBU2)
  UDP-N-acetyl-alpha-D-muramate + NADP(+) = UDP-N-acetyl-3-O-(1-carboxyvinyl)-alpha-D-glucosamine + NADPH + H(+) [RHEA:12248]
Member: glutamate racemase (EC 5.1.1.3). Genes: murI (BISU_0626, A0A087EA17)
  L-glutamate = D-glutamate [RHEA:12813]
Member: UDP-N-acetylmuramoyl-L-alanine--D-glutamate ligase (EC 6.3.2.9). Genes: murD (BISU_2179, A0A087DTX8)
  UDP-N-acetyl-alpha-D-muramoyl-L-alanine + D-glutamate + ATP = UDP-N-acetyl-alpha-D-muramoyl-L-alanyl-D-glutamate + ADP + phosphate + H(+) [RHEA:16429]
Member: UDP-N-acetylglucosamine 1-carboxyvinyltransferase (EC 2.5.1.7). Genes: murA (BISU_1719, A0A087E418)
  phosphoenolpyruvate + UDP-N-acetyl-alpha-D-glucosamine = UDP-N-acetyl-3-O-(1-carboxyvinyl)-alpha-D-glucosamine + phosphate [RHEA:18681]
Member: UDP-N-acetylmuramate--L-alanine ligase (EC 6.3.2.8). Genes: murC (BISU_2176, A0A087DTX5)
  UDP-N-acetyl-alpha-D-muramate + L-alanine + ATP = UDP-N-acetyl-alpha-D-muramoyl-L-alanine + ADP + phosphate + H(+) [RHEA:23372]
Member: UDP-N-acetylmuramoyl-tripeptide--D-alanyl-D-alanine ligase (EC 6.3.2.10). Genes: murF (BISU_2181, A0A087DTY0)
  D-alanyl-D-alanine + UDP-N-acetyl-alpha-D-muramoyl-L-alanyl-gamma-D-glutamyl-meso-2,6-diaminopimelate + ATP = UDP-N-acetyl-alpha-D-muramoyl-L-alanyl-gamma-D-glutamyl-meso-2,6-diaminopimeloyl-D-alanyl-D-alanine + ADP + phosphate + H(+) [RHEA:28374]
Member: phospho-N-acetylmuramoyl-pentapeptide-transferase (EC 2.7.8.13). Genes: mraY (BISU_2180, A0A087DTX9)
  UDP-N-acetyl-alpha-D-muramoyl-L-alanyl-gamma-D-glutamyl-meso-2,6-diaminopimeloyl-D-alanyl-D-alanine + di-trans,octa-cis-undecaprenyl phosphate = di-trans,octa-cis-undecaprenyl diphospho-N-acetyl-alpha-D-muramoyl-L-alanyl-D-glutamyl-meso-2,6-diaminopimeloyl-D-alanyl-D-alanine + UMP [RHEA:28386]
Member: undecaprenyldiphospho-muramoylpentapeptide beta-N-acetylglucosaminyltransferase (EC 2.4.1.227). Genes: murG (BISU_2177, A0A087DTX6)
  di-trans,octa-cis-undecaprenyl diphospho-N-acetyl-alpha-D-muramoyl-L-alanyl-D-glutamyl-meso-2,6-diaminopimeloyl-D-alanyl-D-alanine + UDP-N-acetyl-alpha-D-glucosamine = di-trans,octa-cis-undecaprenyl diphospho-[N-acetyl-alpha-D-glucosaminyl-(1->4)]-N-acetyl-alpha-D-muramoyl-L-alanyl-D-glutamyl-meso-2,6-diaminopimeloyl-D-alanyl-D-alanine + UDP + H(+) [RHEA:31227]
Member: lipid II isoglutaminyl synthase (glutamine-hydrolyzing) (EC 6.3.5.13); glutaminase (EC 3.5.1.2). Genes: gatD (BISU_0400, A0A087E823)
  beta-D-GlcNAc-(1->4)-Mur2Ac(oyl-L-Ala-gamma-D-Glu-L-Lys-D-Ala-D-Ala)-di-trans,octa-cis-undecaprenyl diphosphate + L-glutamine + ATP + H2O = beta-D-GlcNAc-(1->4)-Mur2Ac(oyl-L-Ala-D-isoglutaminyl-L-Lys-D-Ala-D-Ala)-di-trans,octa-cis-undecaprenyl diphosphate + L-glutamate + ADP + phosphate + H(+) [RHEA:57928]
  L-glutamine + H2O = L-glutamate + NH4(+) [RHEA:15889]
Member: lipid II isoglutaminyl synthase (glutamine-hydrolyzing) (EC 6.3.5.13). Genes: murT (BISU_0399, A0A087E822)
  beta-D-GlcNAc-(1->4)-Mur2Ac(oyl-L-Ala-gamma-D-Glu-L-Lys-D-Ala-D-Ala)-di-trans,octa-cis-undecaprenyl diphosphate + L-glutamine + ATP + H2O = beta-D-GlcNAc-(1->4)-Mur2Ac(oyl-L-Ala-D-isoglutaminyl-L-Lys-D-Ala-D-Ala)-di-trans,octa-cis-undecaprenyl diphosphate + L-glutamate + ADP + phosphate + H(+) [RHEA:57928]
  beta-D-GlcNAc-(1->4)-Mur2Ac(oyl-L-Ala-gamma-D-O-P-Glu-L-Lys-D-Ala-D-Ala)-di-trans,octa-cis-undecaprenyl diphosphate + NH4(+) = beta-D-GlcNAc-(1->4)-Mur2Ac(oyl-L-Ala-D-isoglutaminyl-L-Lys-D-Ala-D-Ala)-di-trans,octa-cis-undecaprenyl diphosphate + phosphate + H(+) [RHEA:57932]
  beta-D-GlcNAc-(1->4)-Mur2Ac(oyl-L-Ala-gamma-D-Glu-L-Lys-D-Ala-D-Ala)-di-trans,octa-cis-undecaprenyl diphosphate + ATP = beta-D-GlcNAc-(1->4)-Mur2Ac(oyl-L-Ala-gamma-D-O-P-Glu-L-Lys-D-Ala-D-Ala)-di-trans,octa-cis-undecaprenyl diphosphate + ADP [RHEA:59488]
Other members. Genes: BISU_0749 (A0A087EAD6)
